Pathway: Aminoacyl-tRNA biosynthesis - Salarchaeum sp. JOR-1
KEGG pathway salr00970
Organism: Salarchaeum sp. JOR-1 (Prokaryotes > Archaea > Methanobacteriota > Salarchaeum)
Projected from a reference pathway through KEGG orthologs, so not all of it need apply to this organism.
Class: Genetic Information Processing > Translation

[Reactions]
* L-Tyrosine => L-Tyrosyl-tRNA(Tyr). ATP + L-Tyrosine + tRNA(Tyr) <=> AMP + Diphosphate + L-Tyrosyl-tRNA(Tyr) (R02918, EC 6.1.1.1). Catalysed by tyrosyl-tRNA synthetase: FQU85_04065.
* L-Alanine => L-Alanyl-tRNA. ATP + L-Alanine + tRNA(Ala) <=> AMP + Diphosphate + L-Alanyl-tRNA (R03038, EC 6.1.1.7). Catalysed by alanyl-tRNA synthetase: FQU85_04285.
* L-Arginine => L-Arginyl-tRNA(Arg). ATP + L-Arginine + tRNA(Arg) <=> AMP + Diphosphate + L-Arginyl-tRNA(Arg) (R03646, EC 6.1.1.19). Catalysed by arginyl-tRNA synthetase: FQU85_05535.
* L-Asparaginyl-tRNA(Asn) => L-Aspartyl-tRNA(Asn). L-Asparaginyl-tRNA(Asn) + L-Glutamate + Orthophosphate + ADP <=> L-Aspartyl-tRNA(Asn) + L-Glutamine + ATP + H2O (R04212, EC 6.3.5.6). Catalysed by aspartyl-tRNA(Asn)/glutamyl-tRNA(Gln) amidotransferase subunit A: gatA (FQU85_10175); aspartyl-tRNA(Asn)/glutamyl-tRNA(Gln) amidotransferase subunit B: gatB (FQU85_02010); aspartyl-tRNA(Asn)/glutamyl-tRNA(Gln) amidotransferase subunit C: gatC (FQU85_10180).
* L-Cysteine => L-Cysteinyl-tRNA(Cys). ATP + L-Cysteine + tRNA(Cys) <=> AMP + Diphosphate + L-Cysteinyl-tRNA(Cys) (R03650, EC 6.1.1.16). Catalysed by cysteinyl-tRNA synthetase: FQU85_10360.
* Glutaminyl-tRNA => L-Glutamyl-tRNA(Gln). Glutaminyl-tRNA + L-Glutamate + Orthophosphate + ADP <=> L-Glutamyl-tRNA(Gln) + L-Glutamine + ATP + H2O (R03905, EC 6.3.5.7). Catalysed by aspartyl-tRNA(Asn)/glutamyl-tRNA(Gln) amidotransferase subunit A: gatA; aspartyl-tRNA(Asn)/glutamyl-tRNA(Gln) amidotransferase subunit B: gatB; aspartyl-tRNA(Asn)/glutamyl-tRNA(Gln) amidotransferase subunit C: gatC; glutamyl-tRNA(Gln) amidotransferase subunit E: gatE (FQU85_09500); glutamyl-tRNA(Gln) amidotransferase subunit D: gatD (FQU85_07225).
* Glycine => Glycyl-tRNA(Gly). ATP + Glycine + tRNA(Gly) <=> AMP + Diphosphate + Glycyl-tRNA(Gly) (R03654, EC 6.1.1.14). Catalysed by glycyl-tRNA synthetase: glyS (FQU85_04645).
* L-Histidine => L-Histidyl-tRNA(His). ATP + L-Histidine + tRNA(His) <=> AMP + Diphosphate + L-Histidyl-tRNA(His) (R03655, EC 6.1.1.21). Catalysed by histidyl-tRNA synthetase: FQU85_06100.
* L-Isoleucine => L-Isoleucyl-tRNA(Ile). ATP + L-Isoleucine + tRNA(Ile) <=> AMP + Diphosphate + L-Isoleucyl-tRNA(Ile) (R03656, EC 6.1.1.5). Catalysed by isoleucyl-tRNA synthetase: FQU85_05260.
* L-Leucine => L-Leucyl-tRNA. ATP + L-Leucine + tRNA(Leu) <=> AMP + Diphosphate + L-Leucyl-tRNA (R03657, EC 6.1.1.4). Catalysed by leucyl-tRNA synthetase: leuS (FQU85_04020).
* L-Lysine => L-Lysyl-tRNA. ATP + L-Lysine + tRNA(Lys) <=> AMP + Diphosphate + L-Lysyl-tRNA (R03658, EC 6.1.1.6). Catalysed by lysyl-tRNA synthetase, class I: FQU85_06045.
* L-Methionine => L-Methionyl-tRNA. ATP + L-Methionine + tRNA(Met) <=> AMP + Diphosphate + L-Methionyl-tRNA (R03659, EC 6.1.1.10). Catalysed by methionyl-tRNA synthetase: metG (FQU85_02105).
* L-Phenylalanine => L-Phenylalanyl-tRNA(Phe). ATP + L-Phenylalanine + tRNA(Phe) <=> AMP + Diphosphate + L-Phenylalanyl-tRNA(Phe) (R03660, EC 6.1.1.20). Catalysed by phenylalanyl-tRNA synthetase alpha chain: FQU85_03945; phenylalanyl-tRNA synthetase beta chain: FQU85_03940.
* L-Proline => L-Prolyl-tRNA(Pro). ATP + L-Proline + tRNA(Pro) <=> AMP + Diphosphate + L-Prolyl-tRNA(Pro) (R03661, EC 6.1.1.15). Catalysed by prolyl-tRNA synthetase: FQU85_12495, FQU85_01410.
* L-Serine => L-Seryl-tRNA(Ser). ATP + L-Serine + tRNA(Ser) <=> AMP + Diphosphate + L-Seryl-tRNA(Ser) (R03662, EC 6.1.1.11). Catalysed by seryl-tRNA synthetase: serS (FQU85_05780).
* L-Threonine => L-Threonyl-tRNA(Thr). ATP + L-Threonine + tRNA(Thr) <=> AMP + Diphosphate + L-Threonyl-tRNA(Thr) (R03663, EC 6.1.1.3). Catalysed by threonyl-tRNA synthetase: thrS (FQU85_07185).
* L-Tryptophan => L-Tryptophanyl-tRNA(Trp). ATP + L-Tryptophan + tRNA(Trp) <=> AMP + Diphosphate + L-Tryptophanyl-tRNA(Trp) (R03664, EC 6.1.1.2). Catalysed by tryptophanyl-tRNA synthetase: FQU85_03950, FQU85_04040.
* L-Valine => L-Valyl-tRNA(Val). ATP + L-Valine + tRNA(Val) <=> AMP + Diphosphate + L-Valyl-tRNA(Val) (R03665, EC 6.1.1.9). Catalysed by valyl-tRNA synthetase: FQU85_03735.
* L-Glutamate => L-Glutamyl-tRNA(Glu). tRNA(Glu) + L-Glutamate + ATP <=> L-Glutamyl-tRNA(Glu) + Diphosphate + AMP (R05578, EC 6.1.1.17). Catalysed by glutamyl-tRNA synthetase: FQU85_08305.
* L-Serine => L-Seryl-tRNA(Sec). ATP + L-Serine + tRNA(Sec) <=> AMP + Diphosphate + L-Seryl-tRNA(Sec) (R08218, EC 6.1.1.11). Catalysed by seryl-tRNA synthetase: serS.

[Other genes on the map]
* FQU85_10505: tRNA-Ala [K14218]
* FQU85_03915: tRNA-Ala [K14218]
* FQU85_03170: tRNA-Ala [K14218]
* FQU85_03690: tRNA-Arg [K14219]
* FQU85_11105: tRNA-Arg [K14219]
* FQU85_02945: tRNA-Arg [K14219]
* FQU85_07950: tRNA-Arg [K14219]
* FQU85_02970: tRNA-Asn [K14220]
* FQU85_03250: tRNA-Asp [K14221]
* FQU85_03900: tRNA-Cys [K14222]
* FQU85_11520: tRNA-Gln [K14223]
* FQU85_09655: tRNA-Glu [K14224]
* FQU85_10575: tRNA-Gly [K14225]
* FQU85_06000: tRNA-Gly [K14225]
* FQU85_07465: tRNA-Gly [K14225]
* FQU85_05360: tRNA-His [K14226]
* FQU85_06560: tRNA-Ile [K14227]
* FQU85_12285: tRNA-Leu [K14228]
* FQU85_08380: tRNA-Leu [K14228]
* FQU85_06510: tRNA-Leu [K14228]
* FQU85_08150: tRNA-Leu [K14228]
* FQU85_10730: tRNA-Lys [K14229]
* FQU85_03865: tRNA-Lys [K14229]
* FQU85_11600: tRNA-Met [K14230]
* FQU85_02940: tRNA-Met [K14230]
* FQU85_03360: tRNA-Phe [K14231]
* FQU85_06220: tRNA-Pro [K14232]
* FQU85_07645: tRNA-Pro [K14232]
* FQU85_05330: tRNA-Pro [K14232]
* FQU85_08405: tRNA-Ser [K14233]
* FQU85_05670: tRNA-Ser [K14233]
* FQU85_08010: tRNA-Ser [K14233]
* FQU85_02515: tRNA-Ser [K14233]
* FQU85_10280: tRNA-Thr [K14234]
* FQU85_05980: tRNA-Thr [K14234]
* FQU85_02685: tRNA-Tyr [K14236]
* FQU85_03365: tRNA-Val [K14237]
* FQU85_12725: tRNA-Val [K14237]
* FQU85_06650: tRNA-Val [K14237]
* FQU85_12730: tRNA-Val [K14237]
